One subsystem of AGORA2 Cutibacterium acnes ERR2221379, a genome-scale metabolic model of Cutibacterium acnes ERR2221379, version 2.01: 4 reactions and 5 genes.

1. Adenine Phosphoribosyltransferase, EC 2.4.2.7, 2.4.2.8
   Adenine + 5-Phospho-alpha-D-ribose 1-diphosphate → AMP + Diphosphate  (cytosol)
   Genes: ERR2221379.contigs.RAST.CDS.1960

2. Guanine Phosphoribosyltransferase, EC 2.4.2.22, 2.4.2.7, 2.4.2.8
   Guanine + 5-Phospho-alpha-D-ribose 1-diphosphate → GMP + Diphosphate  (cytosol)
   Genes: ERR2221379.contigs.RAST.CDS.1400 or ERR2221379.contigs.RAST.CDS.209

3. Hypoxanthine Phosphoribosyltransferase (Hypoxanthine), EC 2.4.2.8
   Hypoxanthine + 5-Phospho-alpha-D-ribose 1-diphosphate → IMP + Diphosphate  (cytosol)
   Genes: ERR2221379.contigs.RAST.CDS.1400

4. uracil phosphoribosyltransferase, EC 2.4.2.9
   5-Phospho-alpha-D-ribose 1-diphosphate + uracil → Diphosphate + UMP  (cytosol)
   Genes: ERR2221379.contigs.RAST.CDS.2132 and (ERR2221379.contigs.RAST.CDS.2132 or ERR2221379.contigs.RAST.CDS.836)

Genes: ERR2221379.contigs.RAST.CDS.1960, ERR2221379.contigs.RAST.CDS.1400, ERR2221379.contigs.RAST.CDS.209, ERR2221379.contigs.RAST.CDS.2132, ERR2221379.contigs.RAST.CDS.836

Subsystem: Nucleotide salvage pathway